# Exopolysaccharide biosynthesis - Nocardioides jishulii
KEGG pathway noi00543
Organism: Nocardioides jishulii (Prokaryotes > Bacteria > Actinomycetota > Nocardioides)
Projected from a reference pathway through KEGG orthologs, so not all of it need apply to this organism.
Only part of this genome's gene assignments is listed here.
Class: Metabolism > Glycan biosynthesis and metabolism

Extracellular polysaccharides or exopolysaccharides (EPS) are diverse macromolecules synthesized by microorganisms and secreted into the surrounding environment. Major parts of biofilms for bacterial communities are formed by exopolysaccharides, such as colonic acid, alginate, Psl polysaccharide, poly-N-acetyl-glucosamine and vibrio polysaccharide. Other examples of EPSs include amylovoran and stewartan in plant-pathogenic bacteria, as well as industrially used xanthan.

Genes:
FCL41_11375: undecaprenyl/decaprenyl-phosphate alpha-N-acetylglucosaminyl 1-phosphate transferase [K02851; EC 2.7.8.33, 2.7.8.35]
